MapMan bin: RNA processing > organelle machinery > RNA modification > C-to-U RNA editing > RNA editing factor (MORF)
Species: Triticum turgidum
Database: MapMan bin assignment (PLAZA 5.0)
Identifier: 16.11.3.3.1
Parent bin: RNA processing > organelle machinery > RNA modification > C-to-U RNA editing

Genes assigned to this bin (12):
TRITD6Av1G001050, TRITD7Av1G158920, TRITD4Av1G157930, TRITD5Av1G170410, TRITD7Av1G104900, TRITD4Bv1G041130, TRITD7Bv1G117920, TRITD6Av1G192750, TRITD6Bv1G001460, TRITD6Bv1G183830, TRITD7Bv1G078480, TRITD5Bv1G161510
